Pyruvate metabolism - Yersinia enterocolitica FORC_002
KEGG pathway yef00620
Organism: Yersinia enterocolitica FORC_002 (Prokaryotes > Bacteria > Enterobacteria > Yersinia)
Projected from a reference pathway through KEGG orthologs, so not all of it need apply to this organism.
Class: Metabolism > Carbohydrate metabolism

[Pyruvate oxidation, pyruvate => acetyl-CoA (module M00307, complete in this genome)]
1. Pyruvate + Thiamin diphosphate => 2-(alpha-Hydroxyethyl)thiamine diphosphate. Pyruvate + Thiamin diphosphate <=> 2-(alpha-Hydroxyethyl)thiamine diphosphate + CO2 (R00014, EC 1.2.4.1). Catalysed by pyruvate dehydrogenase E1 component: FORC2_3402.
2. 2-(alpha-Hydroxyethyl)thiamine diphosphate + Enzyme N6-(lipoyl)lysine <=> [Dihydrolipoyllysine-residue acetyltransferase] S-acetyldihydrolipoyllysine + Thiamin diphosphate (R03270, EC 1.2.4.1). Catalysed by pyruvate dehydrogenase E1 component: FORC2_3402.
3. [Dihydrolipoyllysine-residue acetyltransferase] S-acetyldihydrolipoyllysine <=> Acetyl-CoA + Enzyme N6-(dihydrolipoyl)lysine. Acetyl-CoA + Enzyme N6-(dihydrolipoyl)lysine <=> CoA + [Dihydrolipoyllysine-residue acetyltransferase] S-acetyldihydrolipoyllysine (R02569, EC 2.3.1.12). Catalysed by pyruvate dehydrogenase E2 component (dihydrolipoyllysine-residue acetyltransferase): FORC2_3401.
* Alternative to steps 1-3: Pyruvate => Acetyl-CoA. Pyruvate + CoA + NAD+ <=> Acetyl-CoA + CO2 + NADH + H+ (R00209, EC 1.2.1.104). Catalysed by pyruvate dehydrogenase E1 component: FORC2_3402; dihydrolipoyl dehydrogenase: FORC2_3400, FORC2_3971; pyruvate dehydrogenase E2 component (dihydrolipoyllysine-residue acetyltransferase): FORC2_3401. Alternatively: 2 Reduced ferredoxin + Acetyl-CoA + CO2 + 2 H+ <=> 2 Oxidized ferredoxin + Pyruvate + CoA (R01196, EC 1.2.7.1). Catalysed by pyruvate-ferredoxin/flavodoxin oxidoreductase: FORC2_2124. Alternatively: Pyruvate + CoA + Oxidized flavodoxin <=> Acetyl-CoA + CO2 + Reduced flavodoxin (R10866, EC 1.2.8.1). Catalysed by pyruvate-ferredoxin/flavodoxin oxidoreductase: FORC2_2124.
4. Enzyme N6-(dihydrolipoyl)lysine <=> Enzyme N6-(lipoyl)lysine. Enzyme N6-(dihydrolipoyl)lysine + NAD+ <=> Enzyme N6-(lipoyl)lysine + NADH + H+ (R07618, EC 1.8.1.4). Catalysed by dihydrolipoyl dehydrogenase: FORC2_3400, FORC2_3971.

[Phosphate acetyltransferase-acetate kinase pathway, acetyl-CoA => acetate (module M00579, complete in this genome)]
1. Acetyl-CoA <=> Acetyl phosphate. Acetyl-CoA + Orthophosphate <=> CoA + Acetyl phosphate (R00230, EC 2.3.1.8). Catalysed by phosphate acetyltransferase: FORC2_1379.
2. Acetyl phosphate <=> Acetate. ATP + Acetate <=> ADP + Acetyl phosphate (R00315, EC 2.7.2.1). Catalysed by acetate kinase: FORC2_1380.

[CAM (Crassulacean acid metabolism), dark (module M00168, complete in this genome)]
1. Phosphoenolpyruvate + CO2 => Oxaloacetate. Orthophosphate + Oxaloacetate <=> H2O + Phosphoenolpyruvate + CO2 (R00345, EC 4.1.1.31). Catalysed by phosphoenolpyruvate carboxylase: FORC2_3984.
2. Oxaloacetate <=> (S)-Malate. (S)-Malate + NAD+ <=> Oxaloacetate + NADH + H+ (R00342, EC 1.1.1.37). Catalysed by malate dehydrogenase: FORC2_3672.

[Further reactions]
* (S)-Malate <=> Pyruvate + CO2. (S)-Malate + NADP+ <=> Pyruvate + CO2 + NADPH + H+ (R00216, EC 1.1.1.40). Catalysed by malate dehydrogenase (oxaloacetate-decarboxylating)(NADP+): FORC2_1201.
* Pyruvate <=> Phosphoenolpyruvate. ATP + Pyruvate + H2O <=> AMP + Phosphoenolpyruvate + Orthophosphate (R00199, EC 2.7.9.2). Catalysed by pyruvate, water dikinase: FORC2_2199.
* Phosphoenolpyruvate => Pyruvate. ATP + Pyruvate <=> ADP + Phosphoenolpyruvate (R00200, EC 2.7.1.40). Catalysed by pyruvate kinase: FORC2_1877, FORC2_2187.
* Acetyl phosphate => Acetate. Acetyl phosphate + H2O <=> Acetate + Orthophosphate (R00317, EC 3.6.1.7). Catalysed by acylphosphatase: FORC2_1620.
* Acetyl-CoA + Formate <=> Pyruvate. Acetyl-CoA + Formate <=> CoA + Pyruvate (R00212, EC 2.3.1.54). Catalysed by formate C-acetyltransferase: FORC2_1561, FORC2_3740.
* Acetate <=> Acetyl adenylate. ATP + Acetate <=> Diphosphate + Acetyl adenylate (R00316, EC 6.2.1.1). Catalysed by acetyl-CoA synthetase: FORC2_3798.
* Acetyl adenylate <=> Acetyl-CoA. Acetyl adenylate + CoA <=> AMP + Acetyl-CoA (R00236, EC 6.2.1.1). Catalysed by acetyl-CoA synthetase: FORC2_3798.
* Acetyl-CoA => (S)-Malate. (S)-Malate + CoA <=> Acetyl-CoA + H2O + Glyoxylate (R00472, EC 2.3.3.9). Catalysed by malate synthase: FORC2_0312.
* (S)-Malate <=> Pyruvate. (S)-Malate + NAD+ <=> Pyruvate + CO2 + NADH + H+ (R00214, EC 1.1.1.38). Catalysed by malate dehydrogenase (oxaloacetate-decarboxylating): FORC2_2774.
* Pyruvate => Acetate. Pyruvate + Ubiquinone + H2O <=> Acetate + Ubiquinol + CO2 (R03145, EC 1.2.5.1). Catalysed by pyruvate dehydrogenase (quinone): FORC2_1538.
* Acetyl-CoA => Malonyl-CoA. ATP + Acetyl-CoA + HCO3- <=> ADP + Orthophosphate + Malonyl-CoA (R00742, EC 6.4.1.2). Catalysed by acetyl-CoA carboxylase, biotin carboxylase subunit: FORC2_0390; acetyl-CoA carboxylase carboxyl transferase subunit alpha: FORC2_0882; acetyl-CoA carboxylase carboxyl transferase subunit beta: FORC2_1361; acetyl-CoA carboxylase biotin carboxyl carrier protein: FORC2_0391.
* Acetyl-CoA => alpha-Isopropylmalate. alpha-Isopropylmalate + CoA <=> Acetyl-CoA + 3-Methyl-2-oxobutanoic acid + H2O (R01213, EC 2.3.3.13). Catalysed by 2-isopropylmalate synthase: FORC2_3441.
* Pyruvate <=> (R)-Lactate. (R)-Lactate + Quinone <=> Pyruvate + Hydroquinone (R11591, EC 1.1.5.12). Catalysed by D-lactate dehydrogenase (quinone): FORC2_2864.
* (R)-Lactate <=> Pyruvate. (R)-Lactate + NAD+ <=> Pyruvate + NADH + H+ (R00704, EC 1.1.1.28). Catalysed by D-lactate dehydrogenase (quinone): FORC2_2864; D-lactate dehydrogenase: FORC2_2120.
* Oxaloacetate <=> Phosphoenolpyruvate. ATP + Oxaloacetate <=> ADP + Phosphoenolpyruvate + CO2 (R00341, EC 4.1.1.49). Catalysed by phosphoenolpyruvate carboxykinase (ATP): FORC2_0207.
* Phosphoenolpyruvate => Pyruvate. Nucleoside triphosphate + Pyruvate <=> NDP + Phosphoenolpyruvate (R02320, EC 2.7.1.40). Catalysed by pyruvate kinase: FORC2_1877, FORC2_2187.
* (S)-Malate <=> Fumarate. (S)-Malate <=> Fumarate + H2O (R01082, EC 4.2.1.2). Catalysed by fumarate hydratase, class I: FORC2_0158, FORC2_3273; fumarate hydratase, class II: FORC2_2036.
* Fumarate => Succinate. Quinone + Succinate <=> Hydroquinone + Fumarate (R02164, EC 1.3.5.1). Catalysed by succinate dehydrogenase flavoprotein subunit: FORC2_3720; succinate dehydrogenase iron-sulfur subunit: FORC2_3721; succinate dehydrogenase subunit C: FORC2_3722; succinate dehydrogenase subunit D: FORC2_3723.
* Ethanol <=> Acetaldehyde. Ethanol + NADP+ <=> Acetaldehyde + NADPH + H+ (R00746, EC 1.1.1.2). Catalysed by alcohol dehydrogenase (NADP+): FORC2_0495.
* Acetaldehyde <=> Acetyl-CoA. Acetaldehyde + CoA + NAD+ <=> Acetyl-CoA + NADH + H+ (R00228, EC 1.2.1.10). Catalysed by acetaldehyde dehydrogenase / alcohol dehydrogenase: FORC2_1937.
* Ethanol <=> Acetaldehyde. Ethanol + NAD+ <=> Acetaldehyde + NADH + H+ (R00754, EC 1.1.1.1). Catalysed by S-(hydroxymethyl)glutathione dehydrogenase / alcohol dehydrogenase: FORC2_2801; acetaldehyde dehydrogenase / alcohol dehydrogenase: FORC2_1937.
* (R)-S-Lactoylglutathione => (R)-Lactate. (R)-S-Lactoylglutathione + H2O <=> Glutathione + (R)-Lactate (R01736, EC 3.1.2.6). Catalysed by hydroxyacylglutathione hydrolase: FORC2_0922, FORC2_1587.
* (R)-Lactaldehyde <=> Methylglyoxal. (R)-Lactaldehyde + NAD+ <=> Methylglyoxal + NADH + H+ (R02527, EC 1.1.1.79). Catalysed by glyoxylate/hydroxypyruvate reductase: FORC2_1844.
* (R)-S-Lactoylglutathione <=> Methylglyoxal. (R)-S-Lactoylglutathione <=> Glutathione + Methylglyoxal (R02530, EC 4.4.1.5). Catalysed by lactoylglutathione lyase: FORC2_2176.

[Other genes on the map]
* FORC2_0016: bifunctional glyoxylate/hydroxypyruvate reductase B [K00090; EC 1.1.1.79, 1.1.1.81, 1.1.1.215]
* FORC2_1895: hypothetical protein [K29029; EC 5.3.2.2]

[Compounds on the reference map, across all species]
Pyruvate; Acetyl-CoA; Acetate; Oxaloacetate; Succinate; Formate; Thiamin diphosphate; Phosphoenolpyruvate; Malonyl-CoA; Acetaldehyde; Fumarate; (S)-Malate; (S)-Lactate; Acetyl phosphate; (R)-Lactate; Acetoacetyl-CoA; (S)-Lactaldehyde; Ethanol; Methylglyoxal; (R)-Lactaldehyde; (R)-2-Hydroxybutane-1,2,4-tricarboxylate; (R)-2-Ethylmalate; alpha-Isopropylmalate; Acetylenedicarboxylate; (R)-S-Lactoylglutathione; 2-Hydroxyethylenedicarboxylate; 2-(alpha-Hydroxyethyl)thiamine diphosphate; Acetyl adenylate; 2-Propylmalate; Enzyme N6-(lipoyl)lysine; Enzyme N6-(dihydrolipoyl)lysine; [Dihydrolipoyllysine-residue acetyltransferase] S-acetyldihydrolipoyllysine

[Modules complete in this genome]
* Phosphate acetyltransferase-acetate kinase pathway, acetyl-CoA => acetate (M00579)
* CAM (Crassulacean acid metabolism), dark (M00168)
* Pyruvate oxidation, pyruvate => acetyl-CoA (M00307)

[Related pathways]
* Glycolysis / Gluconeogenesis; Citrate cycle (TCA cycle); Fatty acid biosynthesis; Alanine, aspartate and glutamate metabolism; Glycine, serine and threonine metabolism; Valine, leucine and isoleucine biosynthesis; Lysine biosynthesis; Glyoxylate and dicarboxylate metabolism; Propanoate metabolism; Butanoate metabolism; Nicotinate and nicotinamide metabolism
